Alternate Carbon Metabolism in Lactobacillus oryzae JCM 18671 SG293
Subsystem of EMBL GEMs Lactobacillus oryzae JCM 18671 SG293, a genome-scale metabolic model of Lactobacillus oryzae JCM 18671 SG293. It holds 56 reactions and 37 genes.
The model file names no subsystems; reactions are grouped by the subsystem or pathway that their identifiers have in BiGG, VMH, KEGG or MetaCyc, so a group may be only a fragment of its pathway.

1. 2-dehydro-D-gluconate reductase (NADH)
   H+ + NADH + 2-Dehydro-D-gluconate → D-Gluconate + NAD+  (cytosol)

2. Gluconokinase, EC 2.7.1.12
   ATP + D-Gluconate → 6-Phospho-D-gluconate + ADP + H+  (cytosol)
   Genes: WP_034529064.1

3. 2hh24dd hydratase
   H2O + 2-Hydroxyhepta-2-4-dienedioate → 2,4-Dihydroxyhept-2-enedioate  (cytosol)
   Genes: WP_051907161.1

4. 2,4-dihydroxyhept-2-ene-1,7-dioic acid aldolase, EC 4.1.2.52
   2,4-Dihydroxyhept-2-enedioate → Pyruvate + Succinic semialdehyde  (cytosol)

5. N-acetylmuramate 6-phosphate hydrolase, EC 4.2.1.126
   N-acetylmuramate 6-phosphate + H2O → N-Acetyl-D-glucosamine 6-phosphate + D-Lactate  (cytosol)
   Genes: WP_034526211.1

6. N-acetylglucosamine-6-phosphate deacetylase, EC 3.5.1.25
   N-Acetyl-D-glucosamine 6-phosphate + H2O → Acetate + D-Glucosamine 6-phosphate  (cytosol)
   Genes: WP_034528352.1

7. Glucosamine-6-phosphate deaminase, EC 3.5.99.6
   D-Glucosamine 6-phosphate + H2O → D-Fructose 6-phosphate + Ammonium  (cytosol)
   Genes: WP_034529488.1

8. D-fructose 6-phosphate phosphatase
   D-Fructose 6-phosphate + H2O → D-Fructose + Phosphate  (cytosol)
   Genes: WP_034528262.1

9. Hexokinase (D-fructose:ATP), EC 2.7.1.4
   ATP + D-Fructose → ADP + D-Fructose 6-phosphate + H+  (cytosol)
   Genes: WP_034527528.1

10. Mannose-6-phosphate isomerase, EC 5.3.1.8
   D-Mannose 6-phosphate ⇌ D-Fructose 6-phosphate  (cytosol)

11. Xylose isomerase, EC 5.3.1.5
   D-Glucose ⇌ D-Fructose  (cytosol)
   Genes: WP_034529290.1

12. N-acetylmannosamine 6-phosphate epimerase, EC 5.1.3.9
   N-Acetyl-D-mannosamine 6-phosphate ⇌ N-Acetyl-D-glucosamine 6-phosphate  (cytosol)

13. Adenosine hydrolase, EC 3.2.2.8
   Adenosine + H2O → Adenine + D-Ribose  (cytosol)
   Genes: WP_034527109.1

14. Ribokinase, EC 2.7.1.15
   ATP + D-Ribose → ADP + H+ + Alpha-D-Ribose 5-phosphate  (cytosol)
   Genes: WP_034527088.1 or WP_034529091.1

15. Phosphopentomutase, EC 5.4.2, 5.4.2.2, 5.4.2.7
   Alpha-D-Ribose 1-phosphate ⇌ Alpha-D-Ribose 5-phosphate  (cytosol)
   Genes: WP_034529052.1

16. Ribose 5-phosphate phosphatase
   H2O + Alpha-D-Ribose 5-phosphate → Phosphate + D-Ribose  (cytosol)
   Genes: WP_034528262.1

17. Alcohol dehydrogenase (glycerol), EC 1.1.1.72
   D-Glyceraldehyde + H+ + NADH ⇌ Glycerol + NAD+  (cytosol)
   Genes: WP_034529097.1

18. Glycerol kinase, EC 2.7.1.30
   ATP + Glycerol → ADP + Glycerol 3-phosphate + H+  (cytosol)
   Genes: WP_034527728.1

19. Glycerol-3-phosphate dehydrogenase (NADP), EC 1.1.1.94
   Glycerol 3-phosphate + NADP+ ⇌ Dihydroxyacetone phosphate + H+ + NADPH  (cytosol)
   Genes: WP_034528929.1

20. Tagatose-bisphosphate aldolase, EC 4.1.2.40
   D-Tagatose 1,6-biphosphate ⇌ Dihydroxyacetone phosphate + Glyceraldehyde 3-phosphate  (cytosol)
   Genes: WP_034528192.1

21. Glycerol-3-phosphatase, EC 3.1.3.21
   Glycerol 3-phosphate + H2O → Glycerol + Phosphate  (cytosol)
   Genes: WP_034528262.1

22. Alcohol dehydrogenase (butanol), EC 1.1.1, 1.1.1.-
   NAD+ + Butanol ⇌ Butanal + H+ + NADH  (cytosol)
   Genes: WP_034529097.1

23. N-acetyl-D-mannosamine kinase, EC 2.7.1.60
   N-Acetyl-D-mannosamine + ATP → N-Acetyl-D-mannosamine 6-phosphate + ADP + H+  (cytosol)
   Genes: WP_034528912.1

24. L-fucose isomerase, EC 5.3.1.3
   D Arabinose ⇌ D-Ribulose  (cytosol)
   Genes: WP_034528093.1

25. Arginine deiminase, EC 3.5.3.6
   L-Arginine + H2O → L-Citrulline + Ammonium  (cytosol)
   Genes: WP_034526218.1

26. Cytidine hydrolase, EC 3.2.2.8
   Cytidine + H2O → Cytosine + D-Ribose  (cytosol)
   Genes: WP_034526409.1 or WP_034527109.1 or WP_034528264.1 or WP_034529102.1

27. 2-dehydro-3-deoxygluconokinase, EC 2.7.1.45
   2-Dehydro-3-deoxy-D-gluconate + ATP → 2-Dehydro-3-deoxy-D-gluconate 6-phosphate + ADP + H+  (cytosol)
   Genes: WP_034529437.1

28. Deoxyribokinase, EC 2.7.1.15
   ATP + Deoxyribose → 2-Deoxy-D-ribose 5-phosphate + ADP + H+  (cytosol)
   Genes: WP_034526002.1 or WP_034527088.1

29. Deoxyribose-phosphate aldolase, EC 4.1.2.4
   2-Deoxy-D-ribose 5-phosphate → Acetaldehyde + Glyceraldehyde 3-phosphate  (cytosol)
   Genes: WP_034529049.1

30. Phosphopentomutase 2 (deoxyribose), EC 5.4.2.7
   2-Deoxy-D-ribose 1-phosphate ⇌ 2-Deoxy-D-ribose 5-phosphate  (cytosol)
   Genes: WP_034529052.1

31. Fatty acid oxidation (Butanoyl-CoA )
   Butanoyl-CoA + FAD + H2O + NAD+ → Acetoacetyl-CoA + FADH2 + H+ + NADH  (cytosol)

32. Glucuronate isomerase (D-glucuronate), EC 5.3.1.12
   D-Glucuronate ⇌ D-Fructuronate  (cytosol)

33. 3-hydroxyadipyl-CoA dehydrogenase (NAD+), EC 1.1.1.35
   (3S)-3-Hydroxyadipyl-CoA + NAD+ ⇌ H+ + NADH + 3-Oxoadipyl-CoA  (cytosol)

34. Hydroxypyruvate reductase (NADH), EC 1.1.1.81
   H+ + Hydroxypyruvate + NADH → (R)-Glycerate + NAD+  (cytosol)
   Genes: WP_034525777.1

35. Lactaldehyde dehydrogenase, EC 1.2.1.22
   H2O + L-Lactaldehyde + NAD+ → 2 H+ + L-Lactate + NADH  (cytosol)

36. Lacaldehyde reductase (S-propane-1,2-diol forming), EC 1.1.1.77
   H+ + L-Lactaldehyde + NADH ⇌ (S)-Propane-1,2-diol + NAD+  (cytosol)
   Genes: WP_034529097.1

37. Maltodextrin glucosidase (maltoheptaose), EC 3.2.1.20
   H2O + Maltoheptaose → D-Glucose + Maltohexaose  (cytosol)
   Genes: WP_034526056.1

38. Maltodextrin glucosidase (maltohexaose), EC 3.2.1.20
   H2O + Maltohexaose → D-Glucose + Maltopentaose  (cytosol)
   Genes: WP_034526056.1

39. Maltodextrin glucosidase (maltopentaose), EC 3.2.1.74
   H2O + Maltopentaose → D-Glucose + Maltotetraose  (cytosol)
   Genes: WP_034526056.1

40. Maltodextrin glucosidase (maltotetraose)
   H2O + Maltotetraose → D-Glucose + Maltotriose  (cytosol)
   Genes: WP_034526056.1

41. Maltodextrin glucosidase (maltotriose), EC 3.2.1.20
   H2O + Maltotriose → D-Glucose + Maltose  (cytosol)
   Genes: WP_034526056.1

42. Phosphoglycolate phosphatase, EC 3.1.3.18
   2-Phosphoglycolate + H2O → Glycolate + Phosphate  (cytosol)
   Genes: WP_081919918.1

43. Phosphoglucomutase, EC 5.4.2.5
   D-Glucose 1-phosphate ⇌ D-Glucose 6-phosphate  (cytosol)
   Genes: WP_034529120.1

44. Phosphomannomutase, EC 5.4.2.8
   D-Mannose 1-phosphate ⇌ D-Mannose 6-phosphate  (cytosol)
   Genes: WP_034528737.1

45. Mannose 6-phosphate phosphatase
   H2O + D-Mannose 6-phosphate → D-Mannose + Phosphate  (cytosol)
   Genes: WP_034527984.1 or WP_034528262.1

46. Hexokinase (D-mannose:ATP), EC 2.7.1.7
   ATP + D-Mannose → ADP + H+ + D-Mannose 6-phosphate  (cytosol)

47. Sucrose hydrolyzing enzyme, EC 3.2.1.48
   H2O + Sucrose → D-Fructose + D-Glucose  (cytosol)
   Genes: WP_034526056.1

48. D Tagatose 1 phosphate kinase
   ATP + D-Tagatose-1-phosphate → ADP + H+ + D-Tagatose 1,6-biphosphate  (cytosol)

49. Trehalose-6-phosphate hydrolase, EC 3.2.1.93
   H2O + Alpha,alpha'-Trehalose 6-phosphate → D-Glucose 6-phosphate + D-Glucose  (cytosol)
   Genes: WP_034526056.1

50. UDPglucose 4-epimerase, EC 5.1.3.2
   UDPglucose ⇌ UDPgalactose  (cytosol)
   Genes: WP_034526075.1 or WP_034527461.1

51. Uridine hydrolase, EC 3.2.2.3
   H2O + Uridine → D-Ribose + Uracil  (cytosol)
   Genes: WP_034526409.1 or WP_034527109.1 or WP_034528264.1 or WP_034529102.1

52. Xylose isomerase, EC 5.3.1.5
   D-Xylose ⇌ D-Xylulose  (cytosol)
   Genes: WP_034529290.1

53. Xylulokinase, EC 2.7.1.17
   ATP + D-Xylulose → ADP + H+ + D-Xylulose 5-phosphate  (cytosol)
   Genes: WP_034529292.1

54. Acetate-CoA ligase (ADP-forming), EC 6.2.1.13
   ATP + CoA + Propionate (n-C3:0) → ADP + Phosphate + Propanoyl-CoA  (cytosol)

55. Phosphate acetyltransferase, EC 2.3.1.8
   Phosphate + Propanoyl-CoA → CoA + Propanoyl phosphate  (cytosol)
   Genes: WP_034529140.1

56. Propionate kinase, EC 2.7.2.15
   ADP + Propanoyl phosphate ⇌ ATP + Propionate (n-C3:0)  (cytosol)
   Genes: WP_034525905.1 or WP_034527995.1

Genes: WP_051907161.1, WP_034526211.1, WP_034527109.1, WP_034528352.1, WP_034529097.1, WP_034528912.1, WP_034528093.1, WP_034526218.1, WP_034526409.1, WP_034528264.1, WP_034529102.1, WP_034529437.1, WP_034526002.1, WP_034527088.1, WP_034529049.1, WP_034528262.1, WP_034528929.1, WP_034529488.1, WP_034527728.1, WP_034529064.1, WP_034527528.1, WP_034525777.1, WP_034526056.1, WP_034527984.1, WP_081919918.1, WP_034529120.1, WP_034528737.1, WP_034525905.1, WP_034527995.1, WP_034529052.1, WP_034529140.1, WP_034529091.1, WP_034528192.1, WP_034526075.1, WP_034527461.1, WP_034529290.1, WP_034529292.1